Protein biosynthesis > mRNA quality control > NMD Nonsense-Mediated Decay > SMG1C protein kinase complex > component SMG9
Phyllostachys edulis, MapMan bin assignment (PLAZA 5.0)

Identifier: 17.3.2.2.3
Parent bin: Protein biosynthesis > mRNA quality control > NMD Nonsense-Mediated Decay > SMG1C protein kinase complex

Genes assigned to this bin (2):
- PH02Gene23229
- PH02Gene29039
